Pathway: Taurine and hypotaurine metabolism - Capricornis sumatraensis (Sumatran serow)
KEGG pathway csum00430
Organism: Capricornis sumatraensis (Sumatran serow) (Eukaryotes > Animals > Mammals > Artiodactyla)
The steps and any description are KEGG's general ones. This genome's genes are matched to them by orthology.
Class: Metabolism > Metabolism of other amino acids

## Reactions
- L-Cysteine => 3-Sulfino-L-alanine. L-Cysteine + Oxygen <=> 3-Sulfino-L-alanine (R00893, EC 1.13.11.20). Catalysed by cysteine dioxygenase: CDO1 (138073151).
- L-Cysteate => Taurine. L-Cysteate <=> Taurine + CO2 (R01682, EC 4.1.1.15). Catalysed by glutamate decarboxylase: GAD1 (138075619), GAD2 (138091455), 138097496.
- Taurine => 5-L-Glutamyl-taurine. (5-L-Glutamyl)-peptide + Taurine <=> Peptide + 5-L-Glutamyl-taurine (R01687, EC 2.3.2.2). Catalysed by gamma-glutamyltranspeptidase / glutathione hydrolase: GGT6 (138084638), GGT7 (138091521); gamma-glutamyltranspeptidase / glutathione hydrolase / leukotriene-C4 hydrolase: GGT5 (138093488), 138093695.
- Taurine => Taurocholate. Choloyl-CoA + Taurine <=> CoA + Taurocholate (R03720, EC 2.3.1.65). Catalysed by bile acid-CoA:amino acid N-acyltransferase: 138081328.
- 3-Sulfino-L-alanine => Hypotaurine. 3-Sulfino-L-alanine <=> Hypotaurine + CO2 (R02466, EC 4.1.1.15). Catalysed by glutamate decarboxylase: GAD1, GAD2, 138097496.
- Hypotaurine => Taurine. Hypotaurine + NADPH + H+ + Oxygen <=> Taurine + NADP+ + H2O (R12959, EC 1.8.1.-). Catalysed by dimethylaniline monooxygenase (N-oxide forming) / hypotaurine monooxygenase: FMO5 (138074545), FMO1 (138090134), 138090393, FMO3 (138090431), FMO2 (138090799), FMO4 (138090899).
- Cysteamine => Hypotaurine. Cysteamine + Oxygen <=> Hypotaurine (R02467, EC 1.13.11.19). Catalysed by cysteamine dioxygenase: ADO (138087721).
